Organism: Aegilops tauschii
Source: MapMan bin assignment (PLAZA 5.0)

Genes assigned to this bin (2):
- AET4Gv20654700
- AET5Gv20768700

MapMan bin: Protein homeostasis > ubiquitin-proteasome system > 26S proteasome > 19S regulatory particle > non-ATPase components > regulatory component RPN3
Identifier: 19.2.5.2.2.3
Parent bin: Protein homeostasis > ubiquitin-proteasome system > 26S proteasome > 19S regulatory particle > non-ATPase components
